Organism: Brachypodium distachyon
Source: MapMan bin assignment (PLAZA 5.0)

Recombinase (1):
LOC100828341

DMC1-recruitment protein (1):
LOC100832537

RAD51c-XRCC3 accessory DSB repair heterodimer (2):
LOC100831144, LOC100846302

RPA presynaptic filament assembly factor complex (11):
- LOC100829480 (replication protein A 14 kDa subunit)
- LOC104583264 (replication protein A 70 kDa DNA-binding subunit C)
- LOC100845662 (replication protein A 70 kDa DNA-binding subunit B)
- Bradi1g70028
- LOC100846308 (replication protein A 70 kDa DNA-binding subunit A)
- LOC100828397 (replication protein A 32 kDa subunit A)
- LOC100846917 (replication protein A 70 kDa DNA-binding subunit C)
- LOC112269359 (replication protein A 32 kDa subunit B-like)
- LOC100836018 (replication protein A 14 kDa subunit)
- LOC100821528 (replication protein A 32 kDa subunit B)
- LOC100837028 (replication protein A 32 kDa subunit C)

HOP2-MND1 presynaptic filament stabilization complex (2):
- LOC100827720 (meiotic nuclear division protein 1 homolog)
- LOC100838246 (homologous-pairing protein 2 homolog)

MapMan bin: Cell cycle organisation > mitosis and meiosis > meiotic recombination > DNA strand exchange
Identifier: 13.3.5.4
Parent bin: Cell cycle organisation > mitosis and meiosis > meiotic recombination
Child terms with annotated genes: Cell cycle organisation > mitosis and meiosis > meiotic recombination > DNA strand exchange > recombinase (DMC1) (1); Cell cycle organisation > mitosis and meiosis > meiotic recombination > DNA strand exchange > DMC1-recruitment protein (BRCA2) (1); Cell cycle organisation > mitosis and meiosis > meiotic recombination > DNA strand exchange > RAD51c-XRCC3 accessory DSB repair heterodimer (2); Cell cycle organisation > mitosis and meiosis > meiotic recombination > DNA strand exchange > RPA presynaptic filament assembly factor complex (11); Cell cycle organisation > mitosis and meiosis > meiotic recombination > DNA strand exchange > HOP2-MND1 presynaptic filament stabilization complex (2)
